A KEGG organism pathway
Organism: Sulfurimonas autotrophica (Prokaryotes > Bacteria > Campylobacterota > Sulfurimonas)
Projected from a reference pathway through KEGG orthologs, so not all of it need apply to this organism.

## Reactions
* UDP-N-acetyl-alpha-D-glucosamine => UDP-N-acetyl-3-(1-carboxyvinyl)-D-glucosamine. Phosphoenolpyruvate + UDP-N-acetyl-alpha-D-glucosamine <=> UDP-N-acetyl-3-(1-carboxyvinyl)-D-glucosamine + Orthophosphate (R00660, EC 2.5.1.7). Catalysed by UDP-N-acetylglucosamine 1-carboxyvinyltransferase: Saut_1593.
* UDP-N-acetyl-3-(1-carboxyvinyl)-D-glucosamine => UDP-N-acetylmuramate. UDP-N-acetylmuramate + NAD+ <=> UDP-N-acetyl-3-(1-carboxyvinyl)-D-glucosamine + NADH + H+ (R03191, EC 1.3.1.98). Catalysed by UDP-N-acetylmuramate dehydrogenase: Saut_0103.
* UDP-N-acetylmuramate => UDP-N-acetylmuramoyl-L-alanine. ATP + UDP-N-acetylmuramate + L-Alanine <=> ADP + Orthophosphate + UDP-N-acetylmuramoyl-L-alanine (R03193, EC 6.3.2.8). Catalysed by UDP-N-acetylmuramate--alanine ligase: Saut_1450.
* UDP-N-acetylmuramoyl-L-alanyl-gamma-D-glutamyl-L-lysine + D-Alanyl-D-alanine => UDPMurNAc(oyl-L-Ala-D-gamma-Glu-L-Lys-D-Ala-D-Ala). ATP + UDP-N-acetylmuramoyl-L-alanyl-gamma-D-glutamyl-L-lysine + D-Alanyl-D-alanine <=> ADP + Orthophosphate + UDPMurNAc(oyl-L-Ala-D-gamma-Glu-L-Lys-D-Ala-D-Ala) (R04573, EC 6.3.2.10). Catalysed by UDP-N-acetylmuramoyl-tripeptide--D-alanyl-D-alanine ligase: Saut_0944.
* UDPMurNAc(oyl-L-Ala-D-gamma-Glu-L-Lys-D-Ala-D-Ala) + di-trans,poly-cis-Undecaprenyl phosphate => MurAc(oyl-L-Ala-D-gamma-Glu-L-Lys-D-Ala-D-Ala)-diphospho-undecaprenol. UDPMurNAc(oyl-L-Ala-D-gamma-Glu-L-Lys-D-Ala-D-Ala) + di-trans,poly-cis-Undecaprenyl phosphate <=> UMP + MurAc(oyl-L-Ala-D-gamma-Glu-L-Lys-D-Ala-D-Ala)-diphospho-undecaprenol (R05629, EC 2.7.8.13). Catalysed by phospho-N-acetylmuramoyl-pentapeptide-transferase: Saut_0564.
* MurAc(oyl-L-Ala-D-gamma-Glu-L-Lys-D-Ala-D-Ala)-diphospho-undecaprenol => Undecaprenyl-diphospho-N-acetylmuramoyl-(N-acetylglucosamine)-L-alanyl-gamma-D-glutamyl-L-lysyl-D-alanyl-D-alanine. MurAc(oyl-L-Ala-D-gamma-Glu-L-Lys-D-Ala-D-Ala)-diphospho-undecaprenol + UDP-N-acetyl-alpha-D-glucosamine <=> Undecaprenyl-diphospho-N-acetylmuramoyl-(N-acetylglucosamine)-L-alanyl-gamma-D-glutamyl-L-lysyl-D-alanyl-D-alanine + UDP (R05662, EC 2.4.1.227). Catalysed by UDP-N-acetylglucosamine--N-acetylmuramyl-(pentapeptide) pyrophosphoryl-undecaprenol N-acetylglucosamine transferase: Saut_0391.
* UDP-N-acetylmuramoyl-L-alanyl-D-glutamate => UDP-N-acetylmuramoyl-L-alanyl-gamma-D-glutamyl-meso-2,6-diaminopimelate. ATP + UDP-N-acetylmuramoyl-L-alanyl-D-glutamate + meso-2,6-Diaminoheptanedioate <=> ADP + Orthophosphate + UDP-N-acetylmuramoyl-L-alanyl-gamma-D-glutamyl-meso-2,6-diaminopimelate (R02788, EC 6.3.2.13). Catalysed by UDP-N-acetylmuramoyl-L-alanyl-D-glutamate--2,6-diaminopimelate ligase: Saut_0297.
* UDP-N-acetylmuramoyl-L-alanyl-gamma-D-glutamyl-meso-2,6-diaminopimelate + D-Alanyl-D-alanine => UDP-N-acetylmuramoyl-L-alanyl-D-glutamyl-6-carboxy-L-lysyl-D-alanyl-D-alanine. ATP + UDP-N-acetylmuramoyl-L-alanyl-gamma-D-glutamyl-meso-2,6-diaminopimelate + D-Alanyl-D-alanine <=> ADP + Orthophosphate + UDP-N-acetylmuramoyl-L-alanyl-D-glutamyl-6-carboxy-L-lysyl-D-alanyl-D-alanine (R04617, EC 6.3.2.10). Catalysed by UDP-N-acetylmuramoyl-tripeptide--D-alanyl-D-alanine ligase: Saut_0944.
* UDP-N-acetylmuramoyl-L-alanyl-D-glutamyl-6-carboxy-L-lysyl-D-alanyl-D-alanine + di-trans,poly-cis-Undecaprenyl phosphate => Undecaprenyl-diphospho-N-acetylmuramoyl-L-alanyl-D-glutamyl-meso-2,6-diaminopimeloyl-D-alanyl-D-alanine. UDP-N-acetylmuramoyl-L-alanyl-D-glutamyl-6-carboxy-L-lysyl-D-alanyl-D-alanine + di-trans,poly-cis-Undecaprenyl phosphate <=> UMP + Undecaprenyl-diphospho-N-acetylmuramoyl-L-alanyl-D-glutamyl-meso-2,6-diaminopimeloyl-D-alanyl-D-alanine (R05630, EC 2.7.8.13). Catalysed by phospho-N-acetylmuramoyl-pentapeptide-transferase: Saut_0564.
* Undecaprenyl-diphospho-N-acetylmuramoyl-L-alanyl-D-glutamyl-meso-2,6-diaminopimeloyl-D-alanyl-D-alanine => Undecaprenyl-diphospho-N-acetylmuramoyl-(N-acetylglucosamine)-L-alanyl-D-glutamyl-meso-2,6-diaminopimeloyl-D-alanyl-D-alanine. Undecaprenyl-diphospho-N-acetylmuramoyl-L-alanyl-D-glutamyl-meso-2,6-diaminopimeloyl-D-alanyl-D-alanine + UDP-N-acetyl-alpha-D-glucosamine <=> Undecaprenyl-diphospho-N-acetylmuramoyl-(N-acetylglucosamine)-L-alanyl-D-glutamyl-meso-2,6-diaminopimeloyl-D-alanyl-D-alanine + UDP (R05032, EC 2.4.1.227). Catalysed by UDP-N-acetylglucosamine--N-acetylmuramyl-(pentapeptide) pyrophosphoryl-undecaprenol N-acetylglucosamine transferase: Saut_0391.
* UDP-N-acetylmuramoyl-L-alanine => UDP-N-acetyl-alpha-D-muramoyl-L-alanyl-L-glutamate. ATP + UDP-N-acetylmuramoyl-L-alanine + L-Glutamate <=> ADP + Orthophosphate + UDP-N-acetyl-alpha-D-muramoyl-L-alanyl-L-glutamate (R12272, EC 6.3.2.53). Catalysed by UDP-N-acetylmuramoyl-L-alanine---L-glutamate ligase: Saut_0607.
* UDP-N-acetyl-alpha-D-muramoyl-L-alanyl-L-glutamate => UDP-N-acetylmuramoyl-L-alanyl-D-glutamate. ATP + UDP-N-acetyl-alpha-D-muramoyl-L-alanyl-L-glutamate + H2O <=> AMP + Diphosphate + UDP-N-acetylmuramoyl-L-alanyl-D-glutamate (R12271, EC 5.1.1.23). Catalysed by UDP-N-acetyl-alpha-D-muramoyl-L-alanyl-L-glutamate epimerase: Saut_0606.
* UDP-N-acetyl-3-(1-carboxyvinyl)-D-glucosamine => UDP-N-acetylmuramate. UDP-N-acetylmuramate + NADP+ <=> UDP-N-acetyl-3-(1-carboxyvinyl)-D-glucosamine + NADPH + H+ (R03192, EC 1.3.1.98). Catalysed by UDP-N-acetylmuramate dehydrogenase: Saut_0103.
* D-Alanine <=> D-Alanyl-D-alanine. ATP + 2 D-Alanine <=> ADP + Orthophosphate + D-Alanyl-D-alanine (R01150, EC 6.3.2.4). Catalysed by D-alanine-D-alanine ligase: Saut_0942.
* trans,trans-Farnesyl diphosphate => di-trans,poly-cis-Undecaprenyl diphosphate. trans,trans-Farnesyl diphosphate + 8 Isopentenyl diphosphate <=> di-trans,poly-cis-Undecaprenyl diphosphate + 8 Diphosphate (R06447, EC 2.5.1.31). Catalysed by undecaprenyl diphosphate synthase: Saut_1285.
* di-trans,poly-cis-Undecaprenyl diphosphate => di-trans,poly-cis-Undecaprenyl phosphate. di-trans,poly-cis-Undecaprenyl diphosphate + H2O <=> di-trans,poly-cis-Undecaprenyl phosphate + Orthophosphate (R05627, EC 3.6.1.27). Catalysed by undecaprenyl-diphosphatase: Saut_1973.

## Other genes on the map
* Saut_1880: penicillin-binding protein, 1A family [K05366; EC 2.4.99.28, 3.4.16.4]
* Saut_1142: peptidoglycan glycosyltransferase [K05515; EC 3.4.16.4]
* Saut_0328: Peptidoglycan glycosyltransferase [K03587; EC 3.4.16.4]

Name of this pathway: Peptidoglycan biosynthesis - Sulfurimonas autotrophica
KEGG pathway sua00550
Class: Metabolism > Glycan biosynthesis and metabolism

Peptidoglycan is a macromolecule made of long aminosugar strands cross-linked by short peptides. It forms the cell wall in bacteria surrounding the cytoplasmic membrane. The glycan strands are typically comprised of repeating N-acetylglucosamine (GlcNAc) and N-acetylmuramic acid (MurNAc) disaccharides. Each MurNAc is linked to a peptide of three to five amino acid residues. Disaccharide subunits are first assembled on the cytoplasmic side of the bacterial membrane on a polyisoprenoid anchor (lipid I and II). Polymerization of disaccharide subunits by transglycosylases and cross-linking of glycan strands by transpeptidases occur on the other side of the membrane. Bacterial cell wall biosynthesis inhibitors form a major class of antibiotics.
